# beta-Lactam resistance - Corynebacterium confusum
KEGG pathway ccou01501
Organism: Corynebacterium confusum (Prokaryotes > Bacteria > Actinomycetota > Corynebacterium)
Genes are placed on KEGG's reference pathway by orthology. The organism may not use every step.
Class: Human Diseases > Drug resistance: antimicrobial

The beta-lactam antibiotics are the most widely used group of antibiotics, which exert their effect by interfering with the structural crosslinking of peptidoglycans in bacterial cell walls. Over the past decades, a rapid increase in the number of beta-lactam-resistant clinical isolates is observed. Bacterial resistance to beta-lactam antibiotics can be achieved by any of the following strategies: producing inactivating enzymes called beta-lactamases, altering the beta-lactam targets of penicillin-binding proteins (PBPs), reducing transport of beta-lactams into the periplasmic space via changes in porins, and using the mechanisms for exclusion of beta-lactams by way of efflux pumps. Resistance may result from intrinsic properties of organisms, through gene mutations, and through plasmid- and transposon-specified genes.

[Interactions and regulation (reference wiring, genes placed by orthology)]
beta-Lactam antibiotics inhibits pbpB.

[Genes]
ybbD (CCONF_10665): putative lipoprotein YbbD precursor [K01207; EC 3.2.1.52]
pbpB (CCONF_07870): Penicillin-binding protein PbpB [K03587; EC 3.4.16.4]
